Organism: Paenirhodobacter enshiensis. Proteins placed by automatic annotation (unreviewed entries).

Other members. Genes: acpP (CG50_14170, A0A086Y1A7)

Pathway: KDO(2)-lipid A biosynthesis (glycolipid biosynthesis) in Paenirhodobacter enshiensis.
